Methane metabolism - Candidatus Lokiarchaeum ossiferum
KEGG pathway lob00680
Organism: Candidatus Lokiarchaeum ossiferum (Prokaryotes > Archaea > Promethearchaeota > Lokiarchaeum)
Genes are placed on KEGG's reference pathway by orthology. The organism may not use every step.
Class: Metabolism > Energy metabolism

Methane is metabolized principally by methanotrophs and methanogens in the global carbon cycle. Methanotrophs consume methane as the only source of carbon, while methanogens produce methane as a metabolic byproduct. Methylotrophs, which are microorganisms that can obtain energy for growth by oxidizing one-carbon compounds, such as methanol and methane, are situated between methanotrophs and methanogens. Methanogens can obtain energy for growth by converting a limited number of substrates to methane under anaerobic conditions. Three types of methanogenic pathways are known: CO2 to methane, methanol to methane, and acetate to methane. Methanogens use 2-mercaptoethanesulfonate (CoM; coenzyme M) as the terminal methyl carrier in methanogenesis and have four enzymes for CoM biosynthesis. Coenzyme B-Coenzyme M heterodisulfide reductase (Hdr), requiring for the final reaction steps of methanogenic pathway, is divided into two types: cytoplasmic HdrABC in most methanogens and membrane-bound HdrED in Methanosarcina species. In methanotrophs and methyltrophs methane is oxidized to form formaldehyde, which is at the diverging point for further oxidation to CO2 for energy source and assimilation for biosynthesis. There are three pathways that convert formaldehyde to C2 or C3 compounds: serine pathway, ribulose monophosphate pathway, and xylulose monophosphate pathway. The first two pathways are found in prokaryotes and the third is found in yeast. As a special case of methylotrophs, various amines can be used as carbon sources in trimethylamine metabolism.

Methanogenesis, acetate => methane (module M00357, partly present):
1) Acetate <=> Acetyl phosphate. Reaction R00315. No gene is listed for this step.
2) Acetyl phosphate <=> Acetyl-CoA. Reaction R00230. No gene is listed for this step.
- Alternative to steps 1-2: Acetate <=> Acetyl-CoA. ATP + Acetate + CoA <=> AMP + Diphosphate + Acetyl-CoA (R00235, EC 6.2.1.1). Catalysed by acetyl-CoA synthetase: NEF87_005086.
3) Acetyl-CoA => 5-Methyl-5,6,7,8-tetrahydromethanopterin. Acetyl-CoA + 5,6,7,8-Tetrahydromethanopterin <=> CoA + 5-Methyl-5,6,7,8-tetrahydromethanopterin + CO (R09096). Catalysed by acetyl-CoA decarbonylase/synthase, CODH/ACS complex subunit beta: NEF87_001879; acetyl-CoA decarbonylase/synthase, CODH/ACS complex subunit delta: NEF87_003955; acetyl-CoA decarbonylase/synthase, CODH/ACS complex subunit gamma: NEF87_004234.
4) 5-Methyl-5,6,7,8-tetrahydromethanopterin + Coenzyme M <=> 2-(Methylthio)ethanesulfonate. Reaction R04347. No gene is listed for this step.
5) 2-(Methylthio)ethanesulfonate + Coenzyme B => Methane + Coenzyme M 7-mercaptoheptanoylthreonine-phosphate heterodisulfide. Reaction R04541. No gene is listed for this step.
6) Coenzyme M 7-mercaptoheptanoylthreonine-phosphate heterodisulfide => Coenzyme B + Coenzyme M. Coenzyme B + Coenzyme M + 2 Oxidized ferredoxin <=> Coenzyme M 7-mercaptoheptanoylthreonine-phosphate heterodisulfide + 2 Reduced ferredoxin + 2 H+ (R11931, EC 1.8.7.3). Catalysed by heterodisulfide reductase subunit A2: NEF87_002003, NEF87_002030, NEF87_003193, NEF87_003198, NEF87_004621, NEF87_000187; heterodisulfide reductase subunit B2: NEF87_001640, NEF87_002004, NEF87_002031, NEF87_003525; heterodisulfide reductase subunit C2: NEF87_001641. Alternatively: Coenzyme M 7-mercaptoheptanoylthreonine-phosphate heterodisulfide + Dihydromethanophenazine <=> Coenzyme B + Coenzyme M + Methanophenazine (R04540, EC 1.8.98.1). Catalysed by heterodisulfide reductase subunit D: NEF87_004080, NEF87_004857. Alternatively: Coenzyme B + Coenzyme M + 2 Coenzyme F420 + 2 Reduced ferredoxin + 2 H+ <=> Coenzyme M 7-mercaptoheptanoylthreonine-phosphate heterodisulfide + 2 Reduced coenzyme F420 + 2 Oxidized ferredoxin (R11928, EC 1.8.98.4). Catalysed by heterodisulfide reductase subunit A2: NEF87_002003, NEF87_002030, NEF87_003193, NEF87_003198, NEF87_004621, NEF87_000187; heterodisulfide reductase subunit B2: NEF87_001640, NEF87_002004, NEF87_002031, NEF87_003525; heterodisulfide reductase subunit C2: NEF87_001641. Alternatively: Coenzyme B + Coenzyme M + 2 Reduced ferredoxin + 2 H+ <=> Coenzyme M 7-mercaptoheptanoylthreonine-phosphate heterodisulfide + 2 Oxidized ferredoxin + 2 Hydrogen (R11943, EC 1.8.98.5). Catalysed by heterodisulfide reductase subunit A2: NEF87_002003, NEF87_002030, NEF87_003193, NEF87_003198, NEF87_004621, NEF87_000187; heterodisulfide reductase subunit B2: NEF87_001640, NEF87_002004, NEF87_002031, NEF87_003525; heterodisulfide reductase subunit C2: NEF87_001641. Alternatively: Coenzyme B + Coenzyme M + 2 Reduced ferredoxin + 2 CO2 + 2 H+ <=> Coenzyme M 7-mercaptoheptanoylthreonine-phosphate heterodisulfide + 2 Oxidized ferredoxin + 2 Formate (R11944, EC 1.8.98.6). Catalysed by formate dehydrogenase (coenzyme F420) beta subunit: NEF87_000179; heterodisulfide reductase subunit A2: NEF87_002003, NEF87_002030, NEF87_003193, NEF87_003198, NEF87_004621, NEF87_000187; heterodisulfide reductase subunit B2: NEF87_001640, NEF87_002004, NEF87_002031, NEF87_003525; heterodisulfide reductase subunit C2: NEF87_001641.

Formaldehyde assimilation, ribulose monophosphate pathway (module M00345, partly present):
1) D-Ribulose 5-phosphate + Formaldehyde <=> D-arabino-Hex-3-ulose 6-phosphate (R05338, EC 4.1.2.43). Catalysed by bifunctional enzyme Fae/Hps: NEF87_001004.
2) D-arabino-Hex-3-ulose 6-phosphate => D-Fructose 6-phosphate. Reaction R05339. No gene is listed for this step.
3) D-Fructose 6-phosphate => D-Fructose 1,6-bisphosphate. ATP + D-Fructose 6-phosphate <=> ADP + D-Fructose 1,6-bisphosphate (R00756, EC 2.7.1.11). Catalysed by ATP-dependent phosphofructokinase / diphosphate-dependent phosphofructokinase: NEF87_002428.
4) D-Fructose 1,6-bisphosphate <=> D-Glyceraldehyde 3-phosphate. D-Fructose 1,6-bisphosphate <=> Glycerone phosphate + D-Glyceraldehyde 3-phosphate (R01068, EC 4.1.2.13). Catalysed by fructose-bisphosphate aldolase, class II: NEF87_000622.

Further reactions:
- Glycine => L-Serine. 5,10-Methylenetetrahydrofolate + Glycine + H2O <=> Tetrahydrofolate + L-Serine (R00945, EC 2.1.2.1). Catalysed by glycine hydroxymethyltransferase: NEF87_002112, NEF87_004047.
- D-Glycerate => 2-Phospho-D-glycerate. D-Glycerate + ATP <=> 2-Phospho-D-glycerate + ADP (R08572, EC 2.7.1.165). Catalysed by glycerate 2-kinase: NEF87_003061.
- 2-Phospho-D-glycerate <=> Phosphoenolpyruvate. 2-Phospho-D-glycerate <=> Phosphoenolpyruvate + H2O (R00658, EC 4.2.1.11). Catalysed by enolase 1/2/3: NEF87_001960.
- CO2 => Formylmethanofuran. Formylmethanofuran + 2 Oxidized ferredoxin + H2O <=> Methanofuran + 2 Reduced ferredoxin + CO2 + 2 H+ (R03015, EC 1.2.7.12). Catalysed by 4Fe-4S ferredoxin: NEF87_003201, NEF87_000190.
- Formylmethanofuran => 5-Formyl-5,6,7,8-tetrahydromethanopterin. Formylmethanofuran + 5,6,7,8-Tetrahydromethanopterin <=> Methanofuran + 5-Formyl-5,6,7,8-tetrahydromethanopterin (R03390, EC 2.3.1.101). Catalysed by formylmethanofuran--tetrahydromethanopterin N-formyltransferase: NEF87_004808.
- CO => Acetyl-CoA. Acetyl-CoA + Tetrahydrosarcinapterin <=> CoA + 5-Methyl-H4SPT + CO (R10219). Catalysed by acetyl-CoA decarbonylase/synthase, CODH/ACS complex subunit beta: NEF87_001879; acetyl-CoA decarbonylase/synthase, CODH/ACS complex subunit delta: NEF87_003955; acetyl-CoA decarbonylase/synthase, CODH/ACS complex subunit gamma: NEF87_004234.
- L-Serine => 5,10-Methylenetetrahydromethanopterin. L-Serine + 5,6,7,8-Tetrahydromethanopterin <=> 5,10-Methylenetetrahydromethanopterin + Glycine + H2O (R09099, EC 2.1.2.1). Catalysed by glycine hydroxymethyltransferase: NEF87_002112, NEF87_004047.
- CO2 => Formate. Formate + NADP+ <=> CO2 + NADPH + H+ (R00134, EC 1.17.1.10). Catalysed by formate dehydrogenase (NADP+) alpha subunit: NEF87_003197.
- Formate => CO2. Formate + Coenzyme F420 <=> CO2 + Reduced coenzyme F420 (R10797, EC 1.17.98.3). Catalysed by formate dehydrogenase (coenzyme F420) beta subunit: NEF87_000179.
- Formylmethanofuran => Formate. Formylmethanofuran + H2O <=> Formate + Methanofuran (R08060, EC 1.2.7.12). Catalysed by 4Fe-4S ferredoxin: NEF87_003201, NEF87_000190.
- 5,6,7,8-Tetrahydromethanopterin + Formaldehyde => 5,10-Methylenetetrahydromethanopterin. 5,6,7,8-Tetrahydromethanopterin + Formaldehyde <=> 5,10-Methylenetetrahydromethanopterin + H2O (R08058, EC 4.2.1.147). Catalysed by bifunctional enzyme Fae/Hps: NEF87_001004.

Compounds on the reference map, across all species:
CO2; Pyruvate; Acetyl-CoA; Acetate; Oxaloacetate; Glycine; Glyoxylate; Formate; L-Serine; Formaldehyde; Phosphoenolpyruvate; L-Tyrosine; D-Fructose 6-phosphate; Tetrahydrofolate; Glycerone phosphate; D-Glyceraldehyde 3-phosphate; Methanol; 5,10-Methylenetetrahydrofolate; (S)-Malate; Hydroxypyruvate; Glycerone; 3-Phospho-D-glycerate; D-Ribulose 5-phosphate; Methylamine; Acetyl phosphate; D-Xylulose 5-phosphate; CO; D-Glycerate; 2-Oxoadipate; D-Fructose 1,6-bisphosphate; Tyramine; Dimethylamine; Trimethylamine; Sulfoacetaldehyde; 2-Phospho-D-glycerate; Methanofuran; Coenzyme F420; Formylmethanofuran; O-Phospho-L-serine; S-Formylglutathione; N-Methyl-L-glutamate; Reduced coenzyme F420; Trimethylamine N-oxide; 5,6,7,8-Tetrahydromethanopterin; 5-Formyl-5,6,7,8-tetrahydromethanopterin; Methane; 3-Phosphonooxypyruvate; Coenzyme M; 2-(Methylthio)ethanesulfonate; 5,10-Methenyltetrahydromethanopterin; L-Malyl-CoA; 5,10-Methylenetetrahydromethanopterin; 5-Methyl-5,6,7,8-tetrahydromethanopterin; Coenzyme B; 5-Amino-6-(1-D-ribitylamino)uracil; Coenzyme M 7-mercaptoheptanoylthreonine-phosphate heterodisulfide; 3-Sulfopyruvate; D-arabino-Hex-3-ulose 6-phosphate; (2R)-O-Phospho-3-sulfolactate; (2R)-3-Sulfolactate; S-(Hydroxymethyl)glutathione; (R)-(Homo)2-citrate; 2-Oxopimelate; 2-Oxosuberate; 7-Oxoheptanoic acid; 7-Mercaptoheptanoic acid; 7-Mercaptoheptanoylthreonine; (-)-threo-Iso(homo)2-citrate; (R)-(Homo)3-citrate; (-)-threo-Iso(homo)3-citrate; 5-Methyl-H4SPT; Tetrahydrosarcinapterin; Coenzyme F420-3; Coenzyme F420-1; Coenzyme F420-0; 7,8-Didemethyl-8-hydroxy-5-deazariboflavin; (2S)-Lactyl-2-diphospho-5'-guanosine; (2S)-2-Phospholactate; cis-(Homo)2-aconitate; cis-(Homo)3-aconitate; gamma-Glutamyltyramine; (5-Formylfuran-3-yl)methyl phosphate; [5-(Aminomethyl)furan-3-yl]methyl phosphate; [5-(Aminomethyl)furan-3-yl]methyl diphosphate; (4-{4-[2-(gamma-L-Glutamylamino)ethyl]phenoxymethyl}furan-2-yl)methanamine; 5-Amino-5-(4-hydroxybenzyl)-6-(D-ribitylimino)-5,6-dihydrouracil; Dehydro coenzyme F420-0; Enolpyruvoyl-2-diphospho-5'-guanosine

Related pathways:
- Glycolysis / Gluconeogenesis; Pentose phosphate pathway; Glycine, serine and threonine metabolism; Lysine biosynthesis; Glyoxylate and dicarboxylate metabolism; Other carbon fixation pathways; Riboflavin metabolism; Folate biosynthesis; Nitrogen metabolism; Sulfur metabolism
